AGORA2 Bifidobacterium thermophilum RBL67: Propanoate metabolism
Organism: Bifidobacterium thermophilum RBL67
10 reactions and 11 genes.

- 2-Hydroxybutyrate + Nicotinamide adenine dinucleotide <-> 2-Oxobutanoate + proton + Nicotinamide adenine dinucleotide - reduced in the cytosol. 2-Hydroxybutyrate:NAD+ Oxidoreductase (EC 1.1.1.27), encoded by g.31452.CDS.94.
- 2-Oxobutanoate + Coenzyme A -> Formate + Propanoyl-CoA in the cytosol. 2-Oxobutanoate formate lyase (EC 2.3.1.54), encoded by g.31452.CDS.790.
- hydrogenphosphate + Propanoyl-CoA -> Coenzyme A + Propanoyl phosphate in the cytosol. Phosphate acetyltransferase (EC 2.3.1.8), encoded by g.31452.CDS.716.
- ADP + Propanoyl phosphate <-> ATP + Propionate in the cytosol. Propionate kinase (EC 2.7.2.1), encoded by g.31452.CDS.448.
- (S)-methylmalonyl-CoA(5-) + Pyruvate <-> Oxaloacetate + Propanoyl-CoA in the cytosol. S 2 Methyl 3 oxopropanoyl CoA pyruvate carboxyltransferase, encoded by g.31452.CDS.1752.
- Malonyl-CoA + Pyruvate <-> Acetyl-CoA + Oxaloacetate in the cytosol. Malonyl CoA pyruvate carboxytransferase, encoded by g.31452.CDS.1752.
- Acetoacetate + ATP + Coenzyme A -> Acetoacetyl-CoA + AMP + Diphosphate in the cytosol. Acetoacetyl Coenzyme A:Acetate Coa-Transferase (EC 6.2.1.16), encoded by (g.31452.CDS.1397 or g.31452.CDS.898 or g.31452.CDS.1501) and unknown gene.
- (Z)-but-2-ene-1,2,3-tricarboxylate + Water <-> (2S,3R)-3-hydroxybutane-1,2,3-tricarboxylate in the cytosol. 2-Methylisocitrate Dehydratase (EC 4.2.1.99), encoded by g.31452.CDS.476.
- (R)-methylmalonyl-CoA(5-) <-> (S)-methylmalonyl-CoA(5-) in the cytosol. methylmalonyl-CoA epimerase (EC 5.1.99.1), encoded by g.31452.CDS.816.
- Coenzyme A + 3-oxopropanoate + Nicotinamide adenine dinucleotide phosphate <-> proton + Malonyl-CoA + Nicotinamide adenine dinucleotide phosphate - reduced in the cytosol. 3-Oxopropanoate:NADP+ oxidoreductase (decarboxylating, CoA-acetylating), encoded by g.31452.CDS.803.